Organism: Cellulomonas fimi ATCC 484. Proteins placed by automatic annotation (unreviewed entries).

Sub-pathway: sn-glycerol 3-phosphate from glycerol
Step 1 of 1: glycerol kinase (EC 2.7.1.30). Genes: glpK (Celf_3521, F4H314)
  glycerol + ATP = sn-glycerol 3-phosphate + ADP + H(+) [RHEA:21644]

Pathway: glycerol degradation via glycerol kinase pathway (polyol metabolism) in Cellulomonas fimi ATCC 484.
